A KEGG organism pathway
Organism: Trichosurus vulpecula (common brushtail) (Eukaryotes > Animals > Mammals > other Metatheria)
Projected from a reference pathway through KEGG orthologs, so not all of it need apply to this organism.

Interactions and regulation (reference wiring, genes placed by orthology):
* Endoxifen inhibits ESR1/ESR2.
* Fulvestrant (JAN/USP/INN) inhibits ESR1/ESR2.
* Estradiol-17beta has lost its interaction with ESR1/ESR2.
* ESR1/ESR2 binds NCOA3 group (NCOA3, MED1, CARM1, 118831371 [CARM1]).
* Estradiol-17beta activates GPER1.
* GPER1 activates GNAS.
* GNAS activates SRC and ADCY1 group (ADCY1, ADCY3, ADCY4, ADCY5, ADCY6, ADCY7, ADCY8, ADCY9, 118838251 [ADCY2]).
* SRC activates MMP2.
* MMP2 activates HBEGF.
* HBEGF activates HBEGF.
* HBEGF activates EGFR.
* EGFR activates SHC1 group (SHC1, SHC2, SHC3, SHC4, 118833102 [SHC1], 118844020 [SHC1]) and PIK3CD group (PIK3CD, PIK3CB, PIK3CA, PIK3R2, PIK3R1, 118848204 [PIK3R1_2_3]).
* SHC1 group activates GRB2.
* GRB2 activates SOS2/SOS1.
* SOS2/SOS1 activates HRAS group (HRAS, NRAS, 118851647 [HRAS], 118830561 [KRAS], 118833361 [KRAS]).
* HRAS group activates ARAF/BRAF/RAF1.
* ARAF/BRAF/RAF1 activates MAP2K1/MAP2K2 by phosphorylation.
* MAP2K1/MAP2K2 activates MAPK3/MAPK1 by phosphorylation.
* MAPK3/MAPK1 activates JUN and FOS by phosphorylation.
* PIK3CD group indirectly activates AKT2/AKT1/AKT3.
* AKT2/AKT1/AKT3 indirectly activates MTOR.
* MTOR activates RPS6KB1/RPS6KB2/118833525 [RPS6KB].
* RPS6KB1/RPS6KB2/118833525 [RPS6KB] activates NCOA3 group, ESR1/ESR2 and FOS/JUN/SP1 by phosphorylation.
* NCOA3 group binds FOS/JUN/SP1.
* ADCY1 group activates 3',5'-Cyclic AMP.
* 3',5'-Cyclic AMP activates PRKACA/PRKACB/118838058 [PKA].
* PRKACA/PRKACB/118838058 [PKA] inhibits ARAF/BRAF/RAF1 by phosphorylation.
* PRKACA/PRKACB/118838058 [PKA] activates ESR1/ESR2, NCOA3 group, FOS/JUN/SP1 and RPS6KB1/RPS6KB2/118833525 [RPS6KB] by phosphorylation.
* ESR1/ESR2 binds NCOR1.
* IGF1 activates IGF1R.
* IGF1R activates SHC1 group and PIK3CD group.
* GPER1 binds PTK2 and SRC.
* PTK2 binds SRC.
* PTK2 activates PIK3CD group.
* Tamoxifen (INN) activates GPER1.
* ERBB2 activates SHC1 group and PIK3CD group.
* NCOA3 group binds SRC.
* SRC activates ESR1/ESR2, NCOA3 group and FOS/JUN/SP1 by phosphorylation.
* MAPK11 group (MAPK11, MAPK12, MAPK14, MAPK13) activates ESR1/ESR2, NCOA3 group and FOS/JUN/SP1 by phosphorylation.
* JAG1/JAG2 activates NOTCH1 group (NOTCH1, NOTCH2, NOTCH3, NOTCH4).
* BCL2 inhibits BAX and BAD.
* MAPK8/MAPK9/MAPK10 activates ESR1/ESR2, NCOA3 group and FOS/JUN/SP1 by phosphorylation.
* MDM2 inhibits TP53.
* TP53 activates CDKN2C, CDKN1A and CDKN1B.
* RB1 inhibits E2F1/E2F2/E2F3.
* DLL4/DLL3/DLL1 activates NOTCH1 group.

Genes:
* PIK3CD (118835812): phosphatidylinositol-4,5-bisphosphate 3-kinase catalytic subunit alpha/beta/delta [K00922; EC 2.7.1.153]
* PIK3CB (118838362): phosphatidylinositol-4,5-bisphosphate 3-kinase catalytic subunit alpha/beta/delta [K00922; EC 2.7.1.153]
* PIK3CA (118845776): phosphatidylinositol-4,5-bisphosphate 3-kinase catalytic subunit alpha/beta/delta [K00922; EC 2.7.1.153]
* MMP2 (118845035): matrix metalloproteinase-2 (gelatinase A) [K01398; EC 3.4.24.24]
* BAD (118852834): Bcl-2-antagonist of cell death [K02158]
* BAX (118838441): apoptosis regulator BAX [K02159]
* BCL2 (118851532): (RefSeq) apoptosis regulator Bcl-2 [K02161]
* NOTCH1 (118841862): Notch 1 [K02599]
* PIK3R2 (118829571): phosphoinositide-3-kinase regulatory subunit alpha/beta/delta [K02649]
* 118848204: phosphoinositide-3-kinase regulatory subunit alpha/beta/delta [K02649]
* PIK3R1 (118852707): phosphoinositide-3-kinase regulatory subunit alpha/beta/delta [K02649]
* 118851647: GTPase HRas [K02833]
* HRAS (118853447): GTPase HRas [K02833]
* SOS2 (118841826): son of sevenless [K03099]
* SOS1 (118842597): son of sevenless [K03099]
* GPER1 (118833908): G-protein coupled estrogen receptor 1 [K04246]
* 118838058: protein kinase A [K04345; EC 2.7.11.11]
* PRKACA (118847966): protein kinase A [K04345; EC 2.7.11.11]
* PRKACB (118848983): protein kinase A [K04345; EC 2.7.11.11]
* EGFR (118831942): epidermal growth factor receptor [K04361; EC 2.7.10.1]
* GRB2 (118847493): growth factor receptor-bound protein 2 [K04364]
* BRAF (118851882): B-Raf proto-oncogene serine/threonine-protein kinase [K04365; EC 2.7.11.1]
* RAF1 (118831413): RAF proto-oncogene serine/threonine-protein kinase [K04366; EC 2.7.11.1]
* MAP2K1 (118829086): mitogen-activated protein kinase kinase 1 [K04368; EC 2.7.12.2]
* MAP2K2 (118849940): mitogen-activated protein kinase kinase 2 [K04369; EC 2.7.12.2]
* MAPK3 (118830980): mitogen-activated protein kinase 1/3 [K04371; EC 2.7.11.24]
* MAPK1 (118847476): mitogen-activated protein kinase 1/3 [K04371; EC 2.7.11.24]
* FOS (118829992): proto-oncogene protein c-fos [K04379]
* MAPK8 (118828245): mitogen-activated protein kinase 8/9/10 (c-Jun N-terminal kinase) [K04440; EC 2.7.11.24]
* MAPK9 (118844016): mitogen-activated protein kinase 8/9/10 (c-Jun N-terminal kinase) [K04440; EC 2.7.11.24]
* MAPK10 (118852741): mitogen-activated protein kinase 8/9/10 (c-Jun N-terminal kinase) [K04440; EC 2.7.11.24]
* MAPK11 (118851558): p38 MAP kinase [K04441; EC 2.7.11.24]
* MAPK12 (118851839): p38 MAP kinase [K04441; EC 2.7.11.24]
* MAPK14 (118856435): p38 MAP kinase [K04441; EC 2.7.11.24]
* MAPK13 (118857305): p38 MAP kinase [K04441; EC 2.7.11.24]
* JUN (118848940): transcription factor AP-1 [K04448]
* TP53 (118856593): tumor protein p53 [K04451]
* AKT2 (118838525): RAC serine/threonine-protein kinase [K04456; EC 2.7.11.1]
* AKT1 (118843286): RAC serine/threonine-protein kinase [K04456; EC 2.7.11.1]
* AKT3 (118846414): RAC serine/threonine-protein kinase [K04456; EC 2.7.11.1]
* CCND1 (118852949): G1/S-specific cyclin-D1 [K04503]
* GNAS (118840956): guanine nucleotide-binding protein G(s) subunit alpha [K04632]
* NCOR1 (118855733): (RefSeq) nuclear receptor corepressor 1 isoform X1 [K04650]
* SP1 (118849909): transcription factor Sp1 [K04684]
* 118833525: ribosomal protein S6 kinase beta [K04688; EC 2.7.11.1]
* RPS6KB1 (118847969): ribosomal protein S6 kinase beta [K04688; EC 2.7.11.1]
* RPS6KB2 (118855264): ribosomal protein S6 kinase beta [K04688; EC 2.7.11.1]
* ERBB2 (118846485): receptor tyrosine-protein kinase erbB-2 [K05083; EC 2.7.10.1]
* IGF1R (118828007): insulin-like growth factor 1 receptor [K05087; EC 2.7.10.1]
* IGF1 (118849915): insulin-like growth factor 1 [K05459]
* ABCB11 (118835976): ATP-binding cassette, subfamily B (MDR/TAP), member 11 [K05664]
* SRC (118841931): tyrosine-protein kinase Src [K05704; EC 2.7.10.2]
* PTK2 (118833692): (RefSeq) focal adhesion kinase 1 isoform X1 [K05725; EC 2.7.10.2]
* 118831371: type I protein arginine methyltransferase [K05931; EC 2.1.1.319]
* CARM1 (118847299): type I protein arginine methyltransferase [K05931; EC 2.1.1.319]
* DLL4 (118827823): delta [K06051]
* DLL3 (118836326): delta [K06051]
* DLL1 (118858418): delta [K06051]
* JAG1 (118843766): jagged-1 [K06052]
* 118833102: SHC-transforming protein 1-like [K06279]
* 118844020: LOW QUALITY PROTEIN: SHC-transforming protein 1-like [K06279]
* SHC1 (118846389): SHC-transforming protein 1 isoform X1 [K06279]
* RB1 (118839187): (RefSeq) retinoblastoma-associated protein [K06618]
* E2F3 (118843101): transcription factor E2F3 [K06620]
* CDKN2C (118847990): cyclin-dependent kinase inhibitor 2C [K06622]
* CDKN1B (118850228): cyclin-dependent kinase inhibitor 1B [K06624]
* CDKN1A (118856042): cyclin-dependent kinase inhibitor 1A [K06625]
* MDM2 (118851805): E3 ubiquitin-protein ligase Mdm2 [K06643; EC 2.3.2.27]
* MTOR (118835837): serine/threonine-protein kinase mTOR [K07203; EC 2.7.11.1]
* 118830561: GTPase HRas-like [K07827]
* 118833361: ras-like protein [K07827]
* NRAS (118856865): GTPase NRas [K07828]
* ADCY1 (118831094): adenylate cyclase type 1 [K08041; EC 4.6.1.1]
* 118838251: adenylate cyclase 2 [K08042; EC 4.6.1.1]
* ADCY3 (118841840): adenylate cyclase type 3 [K08043; EC 4.6.1.1]
* ADCY4 (118830153): adenylate cyclase type 4 [K08044; EC 4.6.1.1]
* ADCY5 (118837516): adenylate cyclase type 5 [K08045; EC 4.6.1.1]
* ADCY6 (118850104): adenylate cyclase type 6 isoform X1 [K08046; EC 4.6.1.1]
* ADCY7 (118844654): adenylate cyclase type 7 [K08047; EC 4.6.1.1]
* ADCY8 (118854947): adenylate cyclase type 8 [K08048; EC 4.6.1.1]
* ADCY9 (118830945): adenylate cyclase type 9 isoform X1 [K08049; EC 4.6.1.1]
* HBEGF (118843716): heparin-binding EGF-like growth factor [K08523]
* ESR1 (118856706): estrogen receptor alpha [K08550]
* ESR2 (118829394): estrogen receptor beta [K08551]
* ARAF (118832833): A-Raf proto-oncogene serine/threonine-protein kinase [K08845; EC 2.7.11.1]
* E2F2 (118838935): transcription factor E2F2 [K09389]
* NCOA3 (118841761): nuclear receptor coactivator 3 [K11256; EC 2.3.1.48]
* MED1 (118845802): mediator of RNA polymerase II transcription subunit 1 [K15144]
* SHC2 (118858308): SHC-transforming protein 2 [K17447]
* SHC3 (118834894): SHC-transforming protein 3 [K17448]
* SHC4 (118828960): SHC-transforming protein 4 [K17449]
* E2F1 (118843580): transcription factor E2F1 [K17454]
* NOTCH2 (118858586): Notch 2 [K20994]
* NOTCH3 (118829367): Notch 3 [K20995]
* NOTCH4 (118858357): Notch 4 [K20996]
* JAG2 (118844672): jagged-2 [K21635]

Name of this pathway: Endocrine resistance - Trichosurus vulpecula (common brushtail)
KEGG pathway tvp01522
Class: Human Diseases > Drug resistance: antineoplastic
